D-Amino acid metabolism - Tetragenococcus halophilus NBRC 12172
KEGG pathway thl00470
Organism: Tetragenococcus halophilus NBRC 12172 (Prokaryotes > Bacteria > Bacilli > Tetragenococcus)
Projected from a reference pathway through KEGG orthologs, so not all of it need apply to this organism.
Class: Metabolism > Metabolism of other amino acids

[Reactions]
L-Alanine <=> D-Alanine (R00401, EC 5.1.1.1). Catalysed by alanine racemase: alr (TEH_02030).
D-Alanine => D-Alanyl-D-alanine. ATP + 2 D-Alanine <=> ADP + Orthophosphate + D-Alanyl-D-alanine (R01150, EC 6.3.2.4). Catalysed by D-alanine-D-alanine ligase: ddl2 (TEH_23760), ddl (TEH_01770).
L-Aspartate <=> D-Aspartate (R00491, EC 5.1.1.13). Catalysed by aspartate racemase: TEH_12790.
D-Glutamate => UDP-N-acetylmuramoyl-L-alanyl-D-glutamate. ATP + UDP-N-acetylmuramoyl-L-alanine + D-Glutamate <=> ADP + Orthophosphate + UDP-N-acetylmuramoyl-L-alanyl-D-glutamate (R02783, EC 6.3.2.9). Catalysed by UDP-N-acetylmuramoylalanine--D-glutamate ligase: murD (TEH_07560).
L-Glutamate <=> D-Glutamate (R00260, EC 5.1.1.3). Catalysed by glutamate racemase: murI (TEH_13260).
LL-2,6-Diaminoheptanedioate <=> meso-2,6-Diaminoheptanedioate (R02735, EC 5.1.1.7). Catalysed by diaminopimelate epimerase: dapF (TEH_06500).
meso-2,6-Diaminoheptanedioate => L-Lysine. meso-2,6-Diaminoheptanedioate <=> L-Lysine + CO2 (R00451, EC 4.1.1.20). Catalysed by diaminopimelate decarboxylase: lysA (TEH_06490).
